Organism: Populus trichocarpa
Source: PlantGSEA

Genes (2):
Potri.011G103200, Potri.018G074400

Set: KEGG_BILE_ACID:NA+_SYMPORTER,_BASS_FAMILY
bile acid:Na+ symporter, BASS family
